Asparagine biosynthesis in Ureibacillus thermosphaericus A1

Genome GCF_002370195.2 (Bacilli); 1 of 2 orthologous groups present.

- AsnB, Asparagine synthetase B (glutamine-hydrolyzing) (COG0367; EC 6.3.5.4): UtA1_RS13535 (WP_096551614.1, 617 aa)
Not found in this genome: AsnA (COG2502)
